Protein biosynthesis > ribosome biogenesis > rRNA biosynthesis > post-transcriptional rRNA modification > methylation > C/D small nucleolar ribonucleoprotein (snoRNP) rRNA methylation complex > auxiliary assembly component NUFIP
Helianthus annuus, MapMan bin assignment (PLAZA 5.0)

Identifier: 17.1.1.2.1.5.5
Parent bin: Protein biosynthesis > ribosome biogenesis > rRNA biosynthesis > post-transcriptional rRNA modification > methylation > C/D small nucleolar ribonucleoprotein (snoRNP) rRNA methylation complex

Genes assigned to this bin (1):
- HanXRQChr09g0250361
